Organism: Roseateles asaccharophilus. Proteins placed by automatic annotation (unreviewed entries).

Member: apolipoprotein N-acyltransferase (EC 2.3.1.269). Genes: lnt (DFR39_11336, A0A4R6MSB8)
  N-terminal S-1,2-diacyl-sn-glyceryl-L-cysteinyl-[lipoprotein] + a glycerophospholipid = N-acyl-S-1,2-diacyl-sn-glyceryl-L-cysteinyl-[lipoprotein] + a 2-acyl-sn-glycero-3-phospholipid + H(+) [RHEA:48228]

Pathway: lipoprotein biosynthesis (N-acyl transfer) (protein modification) in Roseateles asaccharophilus.
